Pathway: Ribosome - Desulfoscipio sp. L
KEGG pathway desl03010
Organism: Desulfoscipio sp. L (Prokaryotes > Bacteria > Clostridia > Desulfoscipio)
Genes are placed on KEGG's reference pathway by orthology. The organism may not use every step.
Only part of this genome's gene assignments is listed here.
Class: Genetic Information Processing > Translation

Genes
* rplK (ABDB91_01870): large subunit ribosomal protein L11 [K02867]
* rplN (ABDB91_01980): large subunit ribosomal protein L14 [K02874]
* rplP (ABDB91_01965): large subunit ribosomal protein L16 [K02878]
* rplX (ABDB91_01985): large subunit ribosomal protein L24 [K02895]
* rpmB (ABDB91_11755): large subunit ribosomal protein L28 [K02902]
* rpmG (ABDB91_01855): large subunit ribosomal protein L33 [K02913]
* rpmJ (ABDB91_02050): large subunit ribosomal protein L36 [K02919]
* rpsL (ABDB91_01905): small subunit ribosomal protein S12 [K02950]
* rpsS (ABDB91_01950): small subunit ribosomal protein S19 [K02965]
* rpsH (ABDB91_02000): small subunit ribosomal protein S8 [K02994]
